Organism: Pandoraea pneumonica. Proteins placed by automatic annotation (unreviewed entries).

Member: D-alanine--D-alanine ligase (EC 6.3.2.4). Genes: ddl (PPN31114_03876, A0A5E4XGJ2)
  2 D-alanine + ATP = D-alanyl-D-alanine + ADP + phosphate + H(+) [RHEA:11224]
Member: UDP-N-acetylmuramate dehydrogenase (EC 1.3.1.98). Genes: murB (PPN31114_03356, A0A5E4WKD9)
  UDP-N-acetyl-alpha-D-muramate + NADP(+) = UDP-N-acetyl-3-O-(1-carboxyvinyl)-alpha-D-glucosamine + NADPH + H(+) [RHEA:12248]
Member: glutamate racemase (EC 5.1.1.3). Genes: murI (PPN31114_03095, A0A5E4W7N5)
  L-glutamate = D-glutamate [RHEA:12813]
Member: UDP-N-acetylmuramoyl-L-alanine--D-glutamate ligase (EC 6.3.2.9). Genes: murD (PPN31114_03880, A0A5E4XGP3)
  UDP-N-acetyl-alpha-D-muramoyl-L-alanine + D-glutamate + ATP = UDP-N-acetyl-alpha-D-muramoyl-L-alanyl-D-glutamate + ADP + phosphate + H(+) [RHEA:16429]
Member: UDP-N-acetylglucosamine 1-carboxyvinyltransferase (EC 2.5.1.7). Genes: murA (PPN31114_05148, A0A5E4Z8E6)
  phosphoenolpyruvate + UDP-N-acetyl-alpha-D-glucosamine = UDP-N-acetyl-3-O-(1-carboxyvinyl)-alpha-D-glucosamine + phosphate [RHEA:18681]
Member: UDP-N-acetylmuramate--L-alanine ligase (EC 6.3.2.8). Genes: murC (PPN31114_03877, A0A5E4XFV5)
  UDP-N-acetyl-alpha-D-muramate + L-alanine + ATP = UDP-N-acetyl-alpha-D-muramoyl-L-alanine + ADP + phosphate + H(+) [RHEA:23372]
Member: UDP-N-acetylmuramoyl-L-alanyl-D-glutamate--2,6-diaminopimelate ligase (EC 6.3.2.13). Genes: murE (PPN31114_03883, A0A5E4XG73)
  UDP-N-acetyl-alpha-D-muramoyl-L-alanyl-D-glutamate + meso-2,6-diaminopimelate + ATP = UDP-N-acetyl-alpha-D-muramoyl-L-alanyl-gamma-D-glutamyl-meso-2,6-diaminopimelate + ADP + phosphate + H(+) [RHEA:23676]
Member: peptidoglycan glycosyltransferase (EC 2.4.99.28). Genes: mrcA_1 (PPN31114_00084, A0A5E4RFG3), pbpC (PPN31114_02092, A0A5E4UK99), mrdB (PPN31114_02309, A0A5E4UYJ6), mrcA_2 (PPN31114_02856, A0A5E4VV18), mtgA (PPN31114_03821, A0A5E4XD17), ftsW (PPN31114_03879, A0A5E4XG80), PPN31114_05181 (A0A5E4Z824)
  [GlcNAc-(1->4)-Mur2Ac(oyl-L-Ala-gamma-D-Glu-L-Lys-D-Ala-D-Ala)](n)-di-trans,octa-cis-undecaprenyl diphosphate + beta-D-GlcNAc-(1->4)-Mur2Ac(oyl-L-Ala-gamma-D-Glu-L-Lys-D-Ala-D-Ala)-di-trans,octa-cis-undecaprenyl diphosphate = [GlcNAc-(1->4)-Mur2Ac(oyl-L-Ala-gamma-D-Glu-L-Lys-D-Ala-D-Ala)](n+1)-di-trans,octa-cis-undecaprenyl diphosphate + di-trans,octa-cis-undecaprenyl diphosphate + H(+) [RHEA:23708]
Member: UDP-N-acetylmuramoyl-tripeptide--D-alanyl-D-alanine ligase (EC 6.3.2.10). Genes: murF (PPN31114_03882, A0A5E4XGX0)
  D-alanyl-D-alanine + UDP-N-acetyl-alpha-D-muramoyl-L-alanyl-gamma-D-glutamyl-meso-2,6-diaminopimelate + ATP = UDP-N-acetyl-alpha-D-muramoyl-L-alanyl-gamma-D-glutamyl-meso-2,6-diaminopimeloyl-D-alanyl-D-alanine + ADP + phosphate + H(+) [RHEA:28374]
Member: phospho-N-acetylmuramoyl-pentapeptide-transferase (EC 2.7.8.13). Genes: mraY (PPN31114_03881, A0A5E4XGF7)
  UDP-N-acetyl-alpha-D-muramoyl-L-alanyl-gamma-D-glutamyl-meso-2,6-diaminopimeloyl-D-alanyl-D-alanine + di-trans,octa-cis-undecaprenyl phosphate = di-trans,octa-cis-undecaprenyl diphospho-N-acetyl-alpha-D-muramoyl-L-alanyl-D-glutamyl-meso-2,6-diaminopimeloyl-D-alanyl-D-alanine + UMP [RHEA:28386]
Member: undecaprenyldiphospho-muramoylpentapeptide beta-N-acetylglucosaminyltransferase (EC 2.4.1.227). Genes: murG (PPN31114_03878, A0A5E4XGD5)
  di-trans,octa-cis-undecaprenyl diphospho-N-acetyl-alpha-D-muramoyl-L-alanyl-D-glutamyl-meso-2,6-diaminopimeloyl-D-alanyl-D-alanine + UDP-N-acetyl-alpha-D-glucosamine = di-trans,octa-cis-undecaprenyl diphospho-[N-acetyl-alpha-D-glucosaminyl-(1->4)]-N-acetyl-alpha-D-muramoyl-L-alanyl-D-glutamyl-meso-2,6-diaminopimeloyl-D-alanyl-D-alanine + UDP + H(+) [RHEA:31227]
Other members. Genes: mrdA (PPN31114_02310, A0A5E4V0H3), dacA (PPN31114_02590, A0A5E4VCA0), murJ (PPN31114_03350, A0A5E4WKX3), ftsI (PPN31114_03884, A0A5E4XGK7), ftsI (PPN31114_04339, A0A5E4Y828)

Pathway: peptidoglycan biosynthesis (cell wall biogenesis) in Pandoraea pneumonica.
